Organism: Mus musculus (translated from human by orthology)
Modification: phosphorylation
Evidence: text mining, prediction, high-throughput screens or automatic expansion of pathway diagrams; not curated as such by hand; the effect may be indirect

Proteins and sites reported downstream:
- Prkdc: Ser2053 [REACH; PMID 33087706]

Upstream protein: Keap1
Protein name: Kelch-like ECH-associated protein 1